CDP-diacylglycerol biosynthesis in Marivita geojedonensis

Class: Phospholipid metabolism. Proteins placed by automatic annotation (unreviewed entries).

Sub-pathway: CDP-diacylglycerol from sn-glycerol 3-phosphate
Step 1 of 3: glycerol-3-phosphate 1-O-acyltransferase (EC 2.3.1.15). Genes: MGEO_00145 (A0A1X4NQ54)
  sn-glycerol 3-phosphate + an acyl-CoA = a 1-acyl-sn-glycero-3-phosphate + CoA [RHEA:15325]
Step 3 of 3: phosphatidate cytidylyltransferase (EC 2.7.7.41). Genes: MGEO_14180 (A0A1X4NJ08)
  a 1,2-diacyl-sn-glycero-3-phosphate + CTP + H(+) = a CDP-1,2-diacyl-sn-glycerol + diphosphate [RHEA:16229]
